Lipoprotein biosynthesis (signal peptide cleavage) in Fictibacillus solisalsi

Class: Protein modification. Proteins placed by automatic annotation (unreviewed entries).

Other members. Genes: lspA (SAMN04488137_1147, A0A1G9UTX3)
